Molybdopterin biosynthesis in Winkia neuii

Class: Cofactor biosynthesis. Proteins placed by automatic annotation (unreviewed entries).

Member: molybdopterin molybdotransferase (EC 2.10.1.1). Genes: CYJ19_05065 (A0A2I1IM76), CYJ19_06405 (A0A2I1IMV4)
  adenylyl-molybdopterin + molybdate = Mo-molybdopterin + AMP + H(+) [RHEA:35047]
Member: GTP 3',8-cyclase (EC 4.1.99.22). Genes: moaA (CYJ19_06430, A0A2I1IMY3)
  GTP + AH2 + S-adenosyl-L-methionine = (8S)-3',8-cyclo-7,8-dihydroguanosine 5'-triphosphate + 5'-deoxyadenosine + L-methionine + A + H(+) [RHEA:49576]
Member: cyclic pyranopterin monophosphate synthase (EC 4.6.1.17). Genes: moaC (CYJ19_06400, A0A2I1IMV8)
  (8S)-3',8-cyclo-7,8-dihydroguanosine 5'-triphosphate = cyclic pyranopterin phosphate + diphosphate [RHEA:49580]
